Organism: Vaccinium macrocarpon
Source: MapMan bin assignment (PLAZA 5.0)

Genes assigned to this bin (1):
- vmacro07304

MapMan bin: External stimuli response > toxic compounds > arsenic > arsenate reductase (ACR2)
Identifier: 26.7.2.1
Parent bin: External stimuli response > toxic compounds > arsenic
